7,8-dihydroneopterin triphosphate biosynthesis in Olivibacter domesticus

Class: Cofactor biosynthesis. Proteins placed by automatic annotation (unreviewed entries).

Sub-pathway: 7,8-dihydroneopterin triphosphate from GTP
Step 1 of 1: GTP cyclohydrolase I (EC 3.5.4.16). Genes: folE (SAMN05661044_03068, A0A1H7S443)
  GTP + H2O = 7,8-dihydroneopterin 3'-triphosphate + formate + H(+) [RHEA:17473]
